Organism: Marinicella litoralis. Proteins placed by automatic annotation (unreviewed entries).

Sub-pathway: phosphatidylethanolamine from CDP-diacylglycerol
Step 2 of 2: phosphatidylserine decarboxylase (EC 4.1.1.65). Genes: psd (C8D91_0992, A0A4V3DIK9)
  a 1,2-diacyl-sn-glycero-3-phospho-L-serine + H(+) = a 1,2-diacyl-sn-glycero-3-phosphoethanolamine + CO2 [RHEA:20828]

Pathway: phosphatidylethanolamine biosynthesis (phospholipid metabolism) in Marinicella litoralis.
